Streptomycin biosynthesis in Staphylococcus pragensis
Subsystem of 1611836.4 (emmamglass/ProbioticsAndWomensHealth), a genome-scale metabolic model of Staphylococcus pragensis. It holds 3 reactions and 5 genes.
The model file names no subsystems; reactions are grouped by the subsystem or pathway that their identifiers have in BiGG, VMH, KEGG or MetaCyc, so a group may be only a fragment of its pathway.
Identifiers like cbn:CbC4_0653 are KEGG genes, often of other species, which seem to stand in for this genome's matching genes.

reaction | equation | compartment | EC | gene rule | PMID
Hexokinase | D-Glucose + ATP <-> D-glucose-6-phosphate + ADP + H+ | cytosol | 2.7.1.1, 2.7.1.2 | cbn:CbC4_0653 or shom:EGX58_10265 | -
Dtdp-Glucose 4,6-Dehydratase | dTDPglucose -> dTDP-4-oxo-6-deoxy-D-glucose + H2O | cytosol | 4.2.1.46 | hma:rrnAC2178 | -
Myo-Inositol-1(Or 4)-Monophosphatase | Inositol 3-phosphate + H2O -> Phosphate + L-Inositol | cytosol | 3.1.3.25 | sha:SH1845 or sha:SH0746 | -